AEBP2: predicted functional interactions
Reactome functional interaction network. Organism: Homo sapiens.

- AEBP2 has a predicted functional interaction (classifier score) with EZH1 (0.99), HMBOX1 (0.91), JARID2 (0.98), KLF16 (0.89), LCOR (0.91), MBTD1 (0.89), MED13L (0.89), MTF2 (0.89), PHF19 (0.94), SCML2 (0.88), THAP1 (0.91), ZNF169 (0.89), ZNF408 (0.91).